Organism: Linum usitatissimum
Source: PlantRegMap (part 7 of 7)
Method: promoter scan with the factor's binding motif, no further support

Genes with the motif in their promoter, continued:
Lus10014631.g, Lus10002464.g, Lus10005071.g, Lus10029536.g, Lus10043064.g, Lus10028361.g, Lus10013360.g, Lus10025359.g, Lus10030675.g, Lus10026519.g, Lus10005366.g, Lus10023822.g, Lus10015509.g, Lus10021680.g, Lus10017385.g, Lus10027540.g, Lus10025608.g, Lus10039793.g, Lus10031871.g, Lus10036761.g, Lus10035624.g, Lus10034363.g, Lus10030452.g, Lus10027879.g, Lus10039986.g,
Lus10008947.g, Lus10029242.g, Lus10015704.g, Lus10038830.g, Lus10020230.g, Lus10028801.g, Lus10011926.g, Lus10032418.g, Lus10030258.g, Lus10017723.g, Lus10033121.g, Lus10008687.g, Lus10012397.g, Lus10019085.g, Lus10019078.g, Lus10013799.g, Lus10006606.g, Lus10022532.g, Lus10025033.g, Lus10042769.g, Lus10040170.g, Lus10019877.g, Lus10009248.g, Lus10031621.g, Lus10030348.g,
Lus10040524.g, Lus10024364.g, Lus10037172.g, Lus10038765.g, Lus10021862.g, Lus10010635.g, Lus10007018.g, Lus10002468.g, Lus10002023.g, Lus10013239.g, Lus10028260.g, Lus10014065.g, Lus10002842.g, Lus10039726.g, Lus10021717.g, Lus10002864.g, Lus10031876.g, Lus10000201.g, Lus10037747.g, Lus10013576.g, Lus10019119.g, Lus10032941.g, Lus10009247.g, Lus10019541.g, Lus10041798.g,
Lus10030658.g, Lus10007266.g, Lus10027374.g, Lus10008896.g, Lus10001695.g, Lus10012895.g, Lus10040545.g, Lus10042620.g, Lus10002029.g, Lus10026419.g, Lus10039045.g, Lus10018787.g, Lus10027393.g, Lus10041002.g, Lus10020860.g, Lus10021500.g, Lus10007568.g, Lus10005135.g, Lus10038854.g, Lus10042652.g, Lus10026260.g, Lus10004729.g, Lus10026280.g, Lus10010396.g, Lus10014118.g,
Lus10001864.g, Lus10033491.g, Lus10007163.g, Lus10011008.g, Lus10020844.g, Lus10040648.g, Lus10002185.g, Lus10019634.g, Lus10042456.g, Lus10021533.g, Lus10024591.g, Lus10026711.g, Lus10007402.g, Lus10030494.g, Lus10025651.g, Lus10032266.g, Lus10041306.g, Lus10030552.g, Lus10002693.g, Lus10012021.g, Lus10030780.g, Lus10017098.g, Lus10020769.g, Lus10012149.g, Lus10017943.g,
Lus10023150.g, Lus10004774.g, Lus10012299.g, Lus10004318.g, Lus10010401.g, Lus10020785.g, Lus10038087.g, Lus10008259.g, Lus10042868.g, Lus10028879.g, Lus10009543.g, Lus10019376.g, Lus10037649.g, Lus10035967.g, Lus10023083.g, Lus10036919.g, Lus10025829.g, Lus10002230.g, Lus10042834.g, Lus10032923.g, Lus10042667.g, Lus10030253.g, Lus10030815.g, Lus10032054.g, Lus10013666.g,
Lus10018848.g, Lus10019439.g, Lus10023686.g, Lus10033936.g, Lus10008699.g, Lus10011808.g, Lus10032819.g, Lus10015043.g, Lus10032893.g, Lus10039718.g, Lus10003326.g, Lus10041180.g, Lus10016148.g, Lus10011425.g, Lus10034196.g, Lus10031703.g, Lus10016141.g, Lus10013375.g, Lus10004708.g, Lus10023622.g, Lus10000922.g, Lus10019835.g, Lus10042816.g, Lus10014343.g, Lus10039335.g,
Lus10031780.g, Lus10034876.g, Lus10032057.g, Lus10018159.g, Lus10001369.g, Lus10010727.g, Lus10002416.g, Lus10015371.g, Lus10035100.g, Lus10016094.g, Lus10026843.g, Lus10032691.g, Lus10031109.g, Lus10012827.g, Lus10037763.g, Lus10042383.g, Lus10028125.g, Lus10021023.g, Lus10000291.g, Lus10020362.g, Lus10017573.g, Lus10042716.g, Lus10042951.g, Lus10031896.g, Lus10019216.g,
Lus10035152.g, Lus10042101.g, Lus10028761.g, Lus10035453.g, Lus10023973.g, Lus10013329.g, Lus10033796.g, Lus10032675.g, Lus10002282.g, Lus10031120.g, Lus10013332.g, Lus10033235.g, Lus10038453.g, Lus10043433.g, Lus10024850.g, Lus10015116.g, Lus10014750.g, Lus10034507.g, Lus10028012.g, Lus10034265.g, Lus10019107.g, Lus10028509.g, Lus10030632.g, Lus10019241.g, Lus10021247.g,
Lus10040937.g, Lus10040382.g, Lus10037603.g, Lus10038096.g, Lus10036691.g, Lus10004833.g, Lus10021271.g, Lus10020218.g, Lus10005553.g, Lus10032268.g, Lus10032758.g, Lus10004812.g, Lus10015297.g, Lus10010782.g, Lus10002951.g, Lus10017544.g, Lus10030354.g, Lus10043014.g, Lus10037381.g, Lus10041476.g, Lus10003734.g, Lus10013936.g, Lus10004824.g, Lus10001928.g, Lus10018719.g,
Lus10023875.g, Lus10005664.g, Lus10004036.g, Lus10003241.g, Lus10027551.g, Lus10021652.g, Lus10028335.g, Lus10009968.g, Lus10011459.g, Lus10024481.g, Lus10029729.g, Lus10018183.g, Lus10008359.g, Lus10040906.g, Lus10028955.g, Lus10037428.g, Lus10023068.g, Lus10034759.g, Lus10037544.g, Lus10018512.g, Lus10035958.g, Lus10025883.g, Lus10036960.g, Lus10026729.g, Lus10000360.g,
Lus10011526.g, Lus10006475.g, Lus10007641.g, Lus10024819.g, Lus10002534.g, Lus10022854.g, Lus10006604.g, Lus10030664.g, Lus10001241.g, Lus10041887.g, Lus10002654.g, Lus10022530.g, Lus10025755.g, Lus10020474.g, Lus10034269.g, Lus10011297.g, Lus10012737.g, Lus10002921.g, Lus10032604.g, Lus10000983.g, Lus10023646.g, Lus10037958.g, Lus10023610.g, Lus10042632.g, Lus10010867.g,
Lus10002407.g, Lus10013086.g, Lus10030837.g, Lus10008732.g, Lus10006340.g, Lus10012618.g, Lus10004303.g, Lus10031188.g, Lus10011762.g, Lus10013237.g, Lus10006655.g, Lus10031474.g, Lus10009815.g, Lus10033772.g, Lus10019390.g, Lus10002216.g, Lus10002824.g, Lus10021366.g, Lus10006764.g, Lus10025111.g, Lus10028893.g, Lus10042012.g, Lus10002712.g, Lus10031483.g, Lus10024837.g,
Lus10016879.g, Lus10015876.g, Lus10039797.g, Lus10041537.g, Lus10012646.g, Lus10002341.g, Lus10024868.g, Lus10039483.g, Lus10008400.g, Lus10041293.g, Lus10023964.g, Lus10001963.g, Lus10013615.g, Lus10008567.g, Lus10019995.g, Lus10006755.g, Lus10001351.g, Lus10038811.g, Lus10042002.g, Lus10006042.g, Lus10043333.g, Lus10000771.g, Lus10020231.g, Lus10014533.g, Lus10029437.g,
Lus10028493.g, Lus10036618.g, Lus10007220.g, Lus10001885.g, Lus10040293.g, Lus10042797.g, Lus10042030.g, Lus10022804.g, Lus10017359.g, Lus10038635.g, Lus10003381.g, Lus10020279.g, Lus10018639.g, Lus10014463.g, Lus10013763.g, Lus10039278.g, Lus10032949.g, Lus10005508.g, Lus10010046.g, Lus10020707.g, Lus10034071.g, Lus10018100.g, Lus10040279.g, Lus10027601.g, Lus10038467.g,
Lus10025513.g, Lus10031546.g, Lus10002849.g, Lus10023044.g, Lus10004532.g, Lus10016647.g, Lus10017730.g, Lus10000998.g, Lus10040881.g, Lus10006086.g, Lus10023559.g, Lus10015479.g, Lus10024416.g, Lus10019659.g, Lus10019704.g, Lus10037692.g, Lus10019765.g, Lus10036116.g, Lus10007463.g, Lus10023013.g, Lus10016144.g, Lus10039662.g, Lus10014693.g, Lus10011558.g, Lus10033500.g,
Lus10039085.g, Lus10029767.g, Lus10037314.g, Lus10020433.g, Lus10013725.g, Lus10020606.g, Lus10003301.g, Lus10034225.g, Lus10033406.g, Lus10010395.g, Lus10026894.g, Lus10004887.g, Lus10032515.g, Lus10035891.g, Lus10004962.g, Lus10039071.g, Lus10021514.g, Lus10000921.g, Lus10008809.g, Lus10001795.g, Lus10025119.g, Lus10017124.g, Lus10036729.g, Lus10011575.g, Lus10019590.g,
Lus10018440.g, Lus10000859.g, Lus10043035.g, Lus10012775.g, Lus10034774.g, Lus10001747.g, Lus10040438.g, Lus10034609.g, Lus10021631.g, Lus10014222.g, Lus10011736.g, Lus10028065.g, Lus10011705.g, Lus10018789.g, Lus10013737.g, Lus10041395.g, Lus10005067.g, Lus10018986.g, Lus10028164.g, Lus10035890.g, Lus10030606.g, Lus10007445.g, Lus10035643.g, Lus10008951.g, Lus10040480.g,
Lus10019933.g, Lus10008814.g, Lus10017510.g, Lus10024045.g, Lus10037891.g, Lus10026148.g, Lus10032845.g, Lus10019791.g, Lus10008485.g, Lus10009080.g, Lus10021174.g, Lus10002197.g, Lus10019172.g, Lus10033693.g, Lus10028752.g, Lus10024032.g, Lus10041254.g, Lus10022059.g, Lus10035332.g, Lus10028287.g, Lus10020381.g, Lus10035525.g, Lus10021098.g, Lus10040150.g, Lus10023450.g,
Lus10005069.g, Lus10009794.g, Lus10009790.g, Lus10027716.g, Lus10041806.g, Lus10023362.g, Lus10009165.g, Lus10036929.g, Lus10029547.g, Lus10031443.g, Lus10014096.g, Lus10006759.g, Lus10023921.g, Lus10015635.g, Lus10010128.g, Lus10033428.g, Lus10009225.g, Lus10041452.g, Lus10018024.g, Lus10000848.g, Lus10009986.g, Lus10011014.g, Lus10007047.g, Lus10019826.g, Lus10000675.g,
Lus10027934.g, Lus10011701.g, Lus10038273.g, Lus10000338.g, Lus10028382.g, Lus10014053.g, Lus10041074.g, Lus10033324.g, Lus10001522.g, Lus10036699.g, Lus10026778.g, Lus10013926.g, Lus10042577.g, Lus10017713.g, Lus10041173.g, Lus10006781.g, Lus10007164.g, Lus10023695.g, Lus10041999.g, Lus10003772.g, Lus10029832.g, Lus10020799.g, Lus10021294.g, Lus10006879.g, Lus10001831.g,
Lus10021073.g, Lus10037788.g, Lus10033344.g, Lus10013249.g, Lus10026969.g, Lus10040979.g, Lus10008885.g, Lus10013750.g, Lus10025876.g, Lus10036292.g, Lus10035064.g, Lus10018771.g, Lus10030373.g, Lus10005405.g, Lus10005432.g, Lus10008488.g, Lus10026387.g, Lus10002192.g, Lus10033283.g, Lus10034259.g, Lus10017367.g, Lus10008495.g, Lus10029966.g, Lus10018149.g, Lus10008938.g,
Lus10036287.g, Lus10043118.g, Lus10033128.g, Lus10040477.g, Lus10043243.g, Lus10030581.g, Lus10024718.g, Lus10038030.g, Lus10041258.g, Lus10038955.g, Lus10027175.g, Lus10030123.g, Lus10006011.g, Lus10016423.g, Lus10041348.g, Lus10033672.g, Lus10023086.g, Lus10031651.g, Lus10041406.g, Lus10018667.g, Lus10009749.g, Lus10041427.g, Lus10042980.g, Lus10035841.g, Lus10012558.g,
Lus10022592.g, Lus10013792.g, Lus10037073.g, Lus10042076.g, Lus10010811.g, Lus10019952.g, Lus10020928.g, Lus10007573.g, Lus10024856.g, Lus10038585.g, Lus10001334.g, Lus10029428.g, Lus10023656.g, Lus10003131.g, Lus10010013.g, Lus10012928.g, Lus10010113.g, Lus10042266.g, Lus10028288.g, Lus10012657.g, Lus10043015.g, Lus10007079.g, Lus10025904.g, Lus10008267.g, Lus10011195.g,
Lus10040331.g, Lus10030649.g, Lus10019907.g, Lus10005087.g, Lus10010587.g, Lus10012789.g, Lus10024796.g, Lus10012673.g, Lus10016371.g, Lus10014853.g, Lus10006297.g, Lus10036240.g, Lus10015113.g, Lus10029642.g, Lus10030829.g, Lus10030197.g, Lus10041811.g, Lus10041202.g, Lus10000765.g, Lus10006075.g, Lus10001436.g, Lus10003861.g, Lus10008401.g, Lus10022332.g, Lus10037861.g,
Lus10039032.g, Lus10031901.g, Lus10006458.g, Lus10038426.g, Lus10033488.g, Lus10012305.g, Lus10003432.g, Lus10009271.g, Lus10015480.g, Lus10006881.g, Lus10026082.g, Lus10037909.g, Lus10009520.g, Lus10009390.g, Lus10011103.g, Lus10018598.g, Lus10021167.g, Lus10024624.g, Lus10008318.g, Lus10019476.g, Lus10014369.g, Lus10009930.g, Lus10037537.g, Lus10034170.g, Lus10030832.g,
Lus10032293.g, Lus10014409.g, Lus10038721.g, Lus10003162.g, Lus10002421.g, Lus10007393.g, Lus10030786.g, Lus10021676.g, Lus10002179.g, Lus10033513.g, Lus10038091.g, Lus10012478.g, Lus10017709.g, Lus10021389.g, Lus10005813.g, Lus10036780.g, Lus10016747.g, Lus10013384.g, Lus10030378.g, Lus10004274.g, Lus10009546.g, Lus10026164.g, Lus10020217.g, Lus10011862.g, Lus10020469.g,
Lus10023070.g, Lus10019861.g, Lus10031929.g, Lus10032829.g, Lus10030385.g, Lus10036656.g, Lus10019778.g, Lus10012626.g, Lus10041548.g, Lus10032330.g, Lus10017650.g, Lus10018127.g, Lus10029336.g, Lus10012103.g, Lus10039641.g, Lus10033743.g, Lus10020521.g, Lus10031128.g, Lus10002630.g, Lus10011578.g, Lus10016912.g, Lus10001540.g, Lus10041021.g, Lus10023135.g, Lus10023939.g,
Lus10025873.g, Lus10022714.g, Lus10034881.g, Lus10008073.g, Lus10029678.g, Lus10034948.g, Lus10032243.g, Lus10027292.g, Lus10018400.g, Lus10025772.g, Lus10038714.g, Lus10042267.g, Lus10004336.g, Lus10038916.g, Lus10039157.g, Lus10034479.g, Lus10034985.g, Lus10005715.g, Lus10042615.g, Lus10038406.g, Lus10014784.g, Lus10016958.g, Lus10028566.g, Lus10014648.g, Lus10018637.g,
Lus10042157.g, Lus10033425.g, Lus10011595.g, Lus10033792.g, Lus10023779.g, Lus10013507.g, Lus10023125.g, Lus10003606.g, Lus10034409.g, Lus10028135.g, Lus10012072.g, Lus10027995.g, Lus10035086.g, Lus10037621.g, Lus10040634.g, Lus10031482.g, Lus10034554.g, Lus10032259.g, Lus10033913.g, Lus10037711.g, Lus10014667.g, Lus10030772.g, Lus10018163.g, Lus10033302.g, Lus10032047.g,
Lus10032291.g, Lus10004580.g, Lus10009045.g, Lus10021609.g, Lus10013215.g, Lus10014823.g, Lus10037554.g, Lus10022046.g, Lus10020043.g, Lus10003143.g, Lus10015679.g, Lus10017519.g, Lus10021734.g, Lus10012331.g, Lus10011545.g, Lus10010164.g, Lus10015890.g, Lus10023001.g, Lus10034281.g, Lus10003478.g, Lus10033877.g, Lus10042993.g, Lus10029692.g, Lus10033268.g, Lus10040950.g,
Lus10004316.g, Lus10021361.g, Lus10019405.g, Lus10002456.g, Lus10027497.g, Lus10024725.g, Lus10004935.g, Lus10003603.g, Lus10021707.g, Lus10012201.g, Lus10019725.g, Lus10033309.g, Lus10020370.g, Lus10019985.g, Lus10017242.g, Lus10024919.g, Lus10016645.g, Lus10036018.g, Lus10041010.g, Lus10008474.g, Lus10021258.g, Lus10012151.g, Lus10038352.g, Lus10039899.g, Lus10023406.g,
Lus10034139.g, Lus10034443.g, Lus10008507.g, Lus10000622.g, Lus10029355.g, Lus10039870.g, Lus10027039.g, Lus10020749.g, Lus10039907.g, Lus10028128.g, Lus10040367.g, Lus10031091.g, Lus10016044.g, Lus10041014.g, Lus10009886.g, Lus10031427.g, Lus10041532.g, Lus10025194.g, Lus10028270.g, Lus10001111.g, Lus10035053.g, Lus10022972.g, Lus10031928.g, Lus10031417.g, Lus10041277.g,
Lus10025051.g, Lus10034908.g, Lus10028576.g, Lus10027095.g, Lus10016880.g, Lus10006610.g, Lus10024413.g, Lus10038315.g, Lus10001149.g, Lus10012252.g, Lus10032618.g, Lus10008717.g, Lus10025644.g, Lus10001288.g, Lus10040386.g, Lus10023223.g, Lus10031032.g, Lus10013869.g, Lus10013264.g, Lus10035521.g, Lus10027287.g, Lus10034221.g, Lus10028470.g, Lus10003967.g, Lus10000466.g,
Lus10015640.g, Lus10006479.g, Lus10025081.g, Lus10019267.g, Lus10023836.g, Lus10016581.g, Lus10004483.g, Lus10029192.g, Lus10017566.g, Lus10028303.g, Lus10011390.g, Lus10028681.g, Lus10037527.g, Lus10034662.g, Lus10015114.g, Lus10029408.g, Lus10027608.g, Lus10023932.g, Lus10025750.g, Lus10026032.g, Lus10017298.g, Lus10002477.g, Lus10004523.g, Lus10005526.g, Lus10035197.g,
Lus10041496.g, Lus10004755.g, Lus10028106.g, Lus10013037.g, Lus10024742.g, Lus10028965.g, Lus10009283.g, Lus10022585.g, Lus10028129.g, Lus10032625.g, Lus10010514.g, Lus10042246.g, Lus10017527.g, Lus10000467.g, Lus10032059.g, Lus10017771.g, Lus10038885.g, Lus10036049.g, Lus10015980.g, Lus10011261.g, Lus10013734.g, Lus10028232.g, Lus10002839.g, Lus10028807.g, Lus10016064.g,
Lus10006864.g, Lus10042502.g, Lus10026456.g, Lus10012477.g, Lus10022334.g, Lus10041424.g, Lus10005255.g, Lus10011020.g, Lus10033310.g, Lus10033091.g, Lus10015736.g, Lus10039715.g, Lus10002706.g, Lus10037175.g, Lus10016068.g, Lus10042831.g, Lus10042670.g, Lus10011069.g, Lus10019260.g, Lus10042514.g, Lus10042734.g, Lus10040944.g, Lus10014441.g, Lus10014344.g, Lus10036085.g,
Lus10040719.g, Lus10022158.g, Lus10029586.g, Lus10015441.g, Lus10027178.g, Lus10039073.g, Lus10004445.g, Lus10038370.g, Lus10016579.g, Lus10042103.g, Lus10010291.g, Lus10004704.g, Lus10004162.g, Lus10003431.g, Lus10006670.g, Lus10033313.g, Lus10010592.g, Lus10035138.g, Lus10026892.g, Lus10020685.g, Lus10015503.g, Lus10029616.g, Lus10026949.g, Lus10008084.g, Lus10006735.g,
Lus10003999.g, Lus10042452.g, Lus10003199.g, Lus10028348.g, Lus10022357.g, Lus10002798.g, Lus10014607.g, Lus10041241.g, Lus10033395.g, Lus10037181.g, Lus10027832.g, Lus10028419.g, Lus10025016.g, Lus10002897.g, Lus10031587.g, Lus10024482.g, Lus10037468.g, Lus10004302.g, Lus10026565.g, Lus10031655.g, Lus10030361.g, Lus10022817.g, Lus10010428.g, Lus10015387.g, Lus10024417.g,
Lus10024421.g, Lus10022910.g, Lus10006799.g, Lus10034135.g, Lus10028899.g, Lus10017065.g, Lus10008414.g, Lus10013280.g, Lus10012439.g, Lus10033564.g, Lus10035014.g, Lus10002306.g, Lus10016534.g, Lus10042821.g, Lus10015394.g, Lus10007623.g, Lus10007029.g, Lus10004435.g, Lus10026773.g, Lus10035542.g, Lus10031887.g, Lus10031739.g, Lus10003841.g, Lus10007578.g, Lus10033495.g,
Lus10038505.g, Lus10041628.g, Lus10041114.g, Lus10009177.g, Lus10020311.g, Lus10035077.g, Lus10029699.g, Lus10032263.g, Lus10031096.g, Lus10000567.g, Lus10015982.g, Lus10003445.g, Lus10011317.g, Lus10032223.g, Lus10028241.g, Lus10020547.g, Lus10024074.g, Lus10014812.g, Lus10037065.g, Lus10042529.g, Lus10042565.g, Lus10006432.g, Lus10030364.g, Lus10031380.g, Lus10013350.g,
Lus10029396.g, Lus10026858.g, Lus10007503.g, Lus10001029.g, Lus10013967.g, Lus10004209.g, Lus10019411.g, Lus10038688.g, Lus10040375.g, Lus10039396.g, Lus10018249.g, Lus10022155.g, Lus10007528.g, Lus10006423.g, Lus10016296.g, Lus10006390.g, Lus10026281.g, Lus10005912.g, Lus10025788.g, Lus10037049.g, Lus10030614.g, Lus10021744.g, Lus10015008.g, Lus10006820.g, Lus10015516.g,
Lus10028124.g, Lus10036261.g, Lus10039203.g, Lus10005298.g, Lus10039599.g, Lus10006504.g, Lus10032649.g, Lus10018730.g, Lus10036716.g, Lus10015162.g, Lus10006797.g, Lus10030523.g, Lus10039944.g, Lus10025809.g, Lus10031620.g, Lus10028927.g, Lus10025442.g, Lus10037713.g, Lus10013034.g, Lus10008185.g, Lus10042768.g, Lus10013271.g, Lus10011635.g, Lus10016009.g, Lus10009184.g,
Lus10033719.g, Lus10038070.g, Lus10040968.g, Lus10035457.g, Lus10034574.g, Lus10026378.g, Lus10035915.g, Lus10002829.g, Lus10000924.g, Lus10023081.g, Lus10024839.g, Lus10018407.g, Lus10024715.g, Lus10043180.g, Lus10011607.g, Lus10041011.g, Lus10025855.g, Lus10042696.g, Lus10007805.g, Lus10011868.g, Lus10000373.g, Lus10006528.g, Lus10010087.g, Lus10041487.g, Lus10025877.g,
Lus10013635.g, Lus10041239.g, Lus10028573.g, Lus10015080.g, Lus10040684.g, Lus10030775.g, Lus10025680.g, Lus10010443.g, Lus10040230.g, Lus10023065.g, Lus10035908.g, Lus10005704.g, Lus10023879.g, Lus10030279.g, Lus10022030.g, Lus10000520.g, Lus10018572.g, Lus10039068.g, Lus10018392.g, Lus10001314.g, Lus10022014.g, Lus10019856.g, Lus10008964.g, Lus10012989.g, Lus10037580.g,
Lus10031068.g, Lus10030345.g, Lus10029212.g, Lus10031219.g, Lus10005194.g, Lus10028211.g, Lus10014604.g, Lus10010364.g, Lus10013618.g, Lus10024892.g, Lus10001566.g, Lus10010159.g, Lus10034152.g, Lus10001084.g, Lus10006055.g, Lus10022627.g, Lus10036182.g, Lus10001516.g, Lus10013637.g, Lus10017999.g, Lus10002044.g, Lus10023517.g, Lus10033680.g, Lus10039185.g, Lus10034470.g,
Lus10030989.g, Lus10021280.g, Lus10002638.g, Lus10007504.g, Lus10019630.g, Lus10040623.g, Lus10034342.g, Lus10011332.g, Lus10040910.g, Lus10011483.g, Lus10013744.g, Lus10027294.g, Lus10011099.g, Lus10034477.g, Lus10007606.g, Lus10002450.g, Lus10007495.g, Lus10034600.g, Lus10038346.g, Lus10028962.g, Lus10035368.g, Lus10005388.g, Lus10018236.g, Lus10015541.g, Lus10042626.g,
Lus10028836.g, Lus10008829.g, Lus10007381.g, Lus10038286.g, Lus10001002.g, Lus10007719.g, Lus10010162.g, Lus10032765.g, Lus10025225.g, Lus10004756.g, Lus10022669.g, Lus10040745.g, Lus10007477.g, Lus10018144.g, Lus10009360.g, Lus10033192.g, Lus10035668.g, Lus10028255.g, Lus10039560.g, Lus10040056.g, Lus10009594.g, Lus10014381.g, Lus10036061.g, Lus10033870.g, Lus10013073.g,
Lus10010341.g, Lus10021289.g, Lus10001147.g, Lus10027840.g, Lus10027666.g, Lus10026193.g, Lus10031521.g, Lus10021968.g, Lus10005574.g, Lus10008590.g, Lus10014209.g, Lus10007881.g, Lus10032074.g, Lus10042576.g, Lus10042621.g, Lus10000891.g, Lus10002710.g, Lus10002764.g, Lus10035900.g, Lus10016074.g, Lus10012004.g, Lus10041572.g, Lus10033493.g, Lus10033100.g, Lus10003039.g,
Lus10025087.g, Lus10001428.g, Lus10036055.g, Lus10005737.g, Lus10031267.g, Lus10003650.g, Lus10021226.g, Lus10021982.g, Lus10002262.g, Lus10006040.g, Lus10024295.g, Lus10027525.g, Lus10037760.g, Lus10022520.g, Lus10031093.g, Lus10013268.g, Lus10005124.g, Lus10035886.g, Lus10027980.g, Lus10040534.g, Lus10017291.g, Lus10041930.g, Lus10027158.g, Lus10030979.g, Lus10006788.g,
Lus10017380.g, Lus10007417.g, Lus10019222.g, Lus10008360.g, Lus10018660.g, Lus10008299.g, Lus10021522.g, Lus10039140.g, Lus10022813.g, Lus10032628.g, Lus10030589.g, Lus10037896.g, Lus10024373.g, Lus10016801.g, Lus10026479.g, Lus10020081.g, Lus10020538.g, Lus10016614.g, Lus10000867.g, Lus10019357.g, Lus10032402.g, Lus10030901.g, Lus10042154.g, Lus10002581.g, Lus10001157.g,
Lus10043219.g, Lus10021871.g, Lus10017944.g, Lus10027663.g, Lus10037635.g, Lus10005279.g, Lus10003950.g, Lus10019254.g, Lus10010343.g, Lus10018867.g, Lus10037074.g, Lus10016505.g, Lus10023752.g, Lus10007645.g, Lus10023965.g, Lus10029863.g, Lus10018240.g, Lus10037772.g, Lus10001462.g, Lus10025447.g, Lus10026660.g, Lus10017659.g, Lus10014887.g, Lus10001780.g, Lus10022712.g,
Lus10003100.g, Lus10018495.g, Lus10021926.g, Lus10014544.g, Lus10005377.g, Lus10017886.g, Lus10037683.g, Lus10014464.g, Lus10032641.g, Lus10003623.g, Lus10037434.g, Lus10039012.g, Lus10029025.g, Lus10030767.g, Lus10012970.g, Lus10002939.g, Lus10032138.g, Lus10009155.g, Lus10000630.g, Lus10009278.g, Lus10034608.g, Lus10029743.g, Lus10013674.g, Lus10014319.g, Lus10032735.g,
Lus10020993.g, Lus10023326.g, Lus10036738.g, Lus10033332.g, Lus10003660.g, Lus10033972.g, Lus10037490.g, Lus10004757.g, Lus10018859.g, Lus10011930.g, Lus10011699.g, Lus10026629.g, Lus10006315.g, Lus10018460.g, Lus10028439.g, Lus10014666.g, Lus10020903.g, Lus10012317.g, Lus10042800.g, Lus10025266.g, Lus10031356.g, Lus10009058.g, Lus10016438.g, Lus10006968.g, Lus10031685.g,
Lus10022682.g, Lus10000878.g, Lus10018296.g, Lus10022553.g, Lus10042063.g, Lus10007314.g, Lus10031197.g, Lus10032780.g, Lus10006757.g, Lus10016058.g, Lus10021792.g, Lus10017251.g, Lus10037953.g, Lus10040128.g, Lus10041727.g, Lus10021632.g, Lus10008440.g, Lus10012420.g, Lus10001390.g, Lus10002420.g, Lus10013012.g, Lus10037561.g, Lus10041340.g, Lus10010107.g, Lus10005743.g,
Lus10031931.g, Lus10005252.g, Lus10027875.g, Lus10042961.g, Lus10020553.g, Lus10014088.g, Lus10012531.g, Lus10015285.g, Lus10017625.g, Lus10039738.g, Lus10038542.g, Lus10042796.g, Lus10022763.g, Lus10036002.g, Lus10023465.g, Lus10025516.g, Lus10036973.g, Lus10034116.g, Lus10013321.g, Lus10035313.g, Lus10040491.g, Lus10040553.g, Lus10027640.g, Lus10007488.g, Lus10010605.g,
Lus10005689.g, Lus10026481.g, Lus10037694.g, Lus10019644.g, Lus10020241.g, Lus10012093.g, Lus10025804.g, Lus10038256.g, Lus10008542.g, Lus10026582.g, Lus10015755.g, Lus10018337.g, Lus10011418.g, Lus10035315.g, Lus10018171.g, Lus10011331.g, Lus10009406.g, Lus10020354.g, Lus10007130.g, Lus10009147.g, Lus10015907.g, Lus10026302.g, Lus10007673.g, Lus10026044.g, Lus10001913.g,
Lus10001203.g, Lus10022405.g, Lus10013642.g, Lus10016090.g, Lus10020167.g, Lus10030038.g, Lus10037455.g, Lus10030544.g, Lus10005755.g, Lus10030831.g, Lus10025159.g, Lus10018411.g, Lus10020183.g, Lus10041497.g, Lus10038082.g, Lus10023286.g, Lus10011552.g, Lus10020032.g, Lus10039886.g, Lus10024310.g, Lus10027033.g, Lus10029270.g, Lus10039568.g, Lus10001060.g, Lus10042134.g,
Lus10011713.g, Lus10033440.g, Lus10027783.g, Lus10029936.g, Lus10013743.g, Lus10000637.g, Lus10000978.g, Lus10042520.g, Lus10002432.g, Lus10035513.g, Lus10023039.g, Lus10020851.g, Lus10032237.g, Lus10009224.g, Lus10017492.g, Lus10011757.g, Lus10030548.g, Lus10017458.g, Lus10028746.g, Lus10026059.g, Lus10000382.g, Lus10039473.g, Lus10010272.g, Lus10000941.g, Lus10032305.g,
Lus10016921.g, Lus10010508.g, Lus10042910.g, Lus10040985.g, Lus10030468.g, Lus10014052.g, Lus10016807.g, Lus10036469.g, Lus10032115.g, Lus10007659.g, Lus10014467.g, Lus10015418.g, Lus10035991.g, Lus10009693.g, Lus10014842.g, Lus10034326.g, Lus10022545.g, Lus10005903.g, Lus10037721.g, Lus10023855.g, Lus10012190.g, Lus10038293.g, Lus10013244.g, Lus10012193.g, Lus10026651.g,
Lus10024192.g, Lus10010722.g, Lus10024072.g, Lus10025524.g, Lus10030181.g, Lus10042665.g, Lus10022797.g, Lus10033584.g, Lus10034524.g, Lus10016223.g, Lus10009783.g, Lus10040043.g, Lus10011881.g, Lus10041593.g, Lus10009318.g, Lus10012033.g, Lus10020023.g, Lus10024711.g, Lus10035736.g, Lus10004420.g, Lus10034536.g, Lus10038920.g, Lus10026542.g, Lus10035928.g, Lus10042167.g,
Lus10024599.g, Lus10023974.g, Lus10014446.g, Lus10022663.g, Lus10011501.g, Lus10024400.g, Lus10036510.g, Lus10024187.g, Lus10015743.g, Lus10038220.g, Lus10015231.g, Lus10019404.g, Lus10022948.g, Lus10016817.g, Lus10017940.g, Lus10027813.g, Lus10007222.g, Lus10040663.g, Lus10011559.g, Lus10006789.g, Lus10002388.g, Lus10012487.g, Lus10018084.g, Lus10019132.g, Lus10016528.g,
Lus10024232.g, Lus10005721.g, Lus10014091.g, Lus10039162.g, Lus10042726.g, Lus10003845.g, Lus10042047.g, Lus10012821.g, Lus10000375.g, Lus10012773.g, Lus10018155.g, Lus10016376.g, Lus10033650.g, Lus10030721.g, Lus10043256.g, Lus10037017.g, Lus10037556.g, Lus10001005.g, Lus10014849.g, Lus10041864.g, Lus10015150.g, Lus10037333.g, Lus10024279.g, Lus10039064.g, Lus10042459.g,
Lus10012444.g, Lus10042428.g, Lus10030131.g, Lus10033927.g, Lus10038215.g, Lus10043353.g, Lus10010014.g, Lus10037584.g, Lus10011432.g, Lus10008048.g, Lus10024143.g, Lus10002055.g, Lus10007083.g, Lus10041595.g, Lus10009622.g, Lus10014573.g, Lus10037452.g, Lus10042278.g, Lus10018482.g, Lus10042170.g, Lus10019238.g, Lus10019240.g, Lus10011337.g, Lus10032466.g, Lus10007618.g,
Lus10002444.g, Lus10019987.g, Lus10039181.g, Lus10016698.g, Lus10021052.g, Lus10004809.g, Lus10034894.g, Lus10030441.g, Lus10030485.g, Lus10014456.g, Lus10034300.g, Lus10019695.g, Lus10024101.g, Lus10042933.g, Lus10009866.g, Lus10032251.g, Lus10017422.g, Lus10041823.g, Lus10005324.g, Lus10004736.g, Lus10001014.g, Lus10011643.g, Lus10040266.g, Lus10026988.g, Lus10009542.g,
Lus10019017.g, Lus10028779.g, Lus10033575.g, Lus10040886.g, Lus10042499.g, Lus10026365.g, Lus10038416.g, Lus10024273.g, Lus10014622.g, Lus10040049.g, Lus10039537.g, Lus10005811.g, Lus10035846.g, Lus10031742.g, Lus10024124.g, Lus10023241.g, Lus10001738.g, Lus10029895.g, Lus10017695.g, Lus10035500.g, Lus10014014.g, Lus10001339.g, Lus10016255.g, Lus10013677.g, Lus10028217.g,
Lus10040998.g, Lus10041080.g, Lus10029622.g, Lus10001575.g, Lus10027639.g, Lus10008218.g, Lus10022723.g, Lus10023644.g, Lus10036926.g, Lus10013152.g, Lus10041451.g, Lus10010668.g, Lus10004291.g, Lus10012704.g, Lus10032065.g, Lus10019213.g, Lus10016536.g, Lus10013885.g, Lus10015391.g, Lus10034620.g, Lus10036606.g, Lus10016506.g, Lus10004418.g, Lus10009848.g, Lus10007703.g,
Lus10007545.g, Lus10021906.g, Lus10006304.g, Lus10043008.g, Lus10000619.g, Lus10010012.g, Lus10019848.g, Lus10002653.g, Lus10001734.g, Lus10014260.g, Lus10000367.g, Lus10018120.g, Lus10028026.g, Lus10028882.g, Lus10025096.g, Lus10033292.g, Lus10029574.g, Lus10001883.g, Lus10033484.g, Lus10020335.g, Lus10004779.g, Lus10009708.g, Lus10019990.g, Lus10022928.g, Lus10022768.g,
Lus10022289.g, Lus10023015.g, Lus10035781.g, Lus10004022.g, Lus10001573.g, Lus10012547.g, Lus10008284.g, Lus10026230.g, Lus10016208.g, Lus10002644.g, Lus10006888.g, Lus10008931.g, Lus10037328.g, Lus10006512.g, Lus10028451.g, Lus10005918.g, Lus10035855.g, Lus10038815.g, Lus10019444.g, Lus10034070.g, Lus10023203.g, Lus10042422.g, Lus10019833.g, Lus10020548.g, Lus10033410.g,
Lus10018888.g, Lus10041103.g, Lus10029823.g, Lus10038954.g, Lus10007986.g, Lus10004293.g, Lus10027690.g, Lus10012458.g, Lus10026493.g, Lus10030607.g, Lus10037687.g, Lus10031040.g, Lus10041449.g, Lus10006650.g, Lus10027878.g, Lus10011122.g, Lus10010302.g, Lus10010005.g, Lus10029672.g, Lus10025878.g, Lus10023324.g, Lus10010593.g, Lus10037965.g, Lus10028661.g, Lus10022839.g,
Lus10008905.g, Lus10023677.g, Lus10026271.g, Lus10007224.g, Lus10037201.g, Lus10040098.g, Lus10003180.g, Lus10027853.g, Lus10005859.g, Lus10039927.g, Lus10017325.g, Lus10032532.g, Lus10043438.g, Lus10027574.g, Lus10006415.g, Lus10011758.g, Lus10022338.g, Lus10042299.g, Lus10037966.g, Lus10003325.g, Lus10008660.g, Lus10002925.g, Lus10031875.g, Lus10030952.g, Lus10032629.g,
Lus10001940.g, Lus10014548.g, Lus10016334.g, Lus10040295.g, Lus10018936.g, Lus10011067.g, Lus10034181.g, Lus10035986.g, Lus10027403.g, Lus10010022.g, Lus10017030.g, Lus10031628.g, Lus10028598.g, Lus10033400.g, Lus10020631.g, Lus10039102.g, Lus10032862.g, Lus10005789.g, Lus10012887.g, Lus10008223.g, Lus10012761.g, Lus10030878.g, Lus10032407.g, Lus10028144.g, Lus10037804.g,
Lus10019451.g, Lus10028180.g, Lus10027835.g, Lus10023405.g, Lus10018796.g, Lus10019485.g, Lus10015899.g, Lus10037664.g, Lus10034248.g, Lus10042439.g, Lus10028937.g, Lus10040476.g, Lus10037238.g, Lus10042032.g, Lus10033504.g, Lus10032663.g, Lus10034160.g, Lus10014569.g, Lus10031726.g, Lus10028246.g, Lus10032398.g, Lus10000531.g, Lus10030466.g, Lus10031982.g, Lus10026814.g,
Lus10023199.g, Lus10030609.g, Lus10001767.g, Lus10037206.g, Lus10014743.g, Lus10042545.g, Lus10029132.g, Lus10041141.g, Lus10039357.g, Lus10036067.g, Lus10014802.g, Lus10036388.g, Lus10007362.g, Lus10001489.g, Lus10011371.g, Lus10018406.g, Lus10032300.g, Lus10004331.g, Lus10014315.g, Lus10024388.g

Regulon: Lus10015657.g targets
